EMBL GEMs Algoriphagus halophilus DSM 15292: Anaplerotic Reactions
Organism: Algoriphagus halophilus DSM 15292
5 reactions and 5 genes.
The model file names no subsystems; reactions are grouped by the subsystem or pathway that their identifiers have in BiGG, VMH, KEGG or MetaCyc, so a group may be only a fragment of its pathway.

1. Malic enzyme (NADP) (ME2), EC 1.1.1.40
   L-Malate + NADP+ -> CO2 + NADPH + Pyruvate  (cytosol)
   Genes: WP_074223168.1

2. Inorganic diphosphatase (PPA), EC 3.6.1.1
   H2O + Diphosphate -> H+ + 2 Phosphate  (cytosol)
   Genes: WP_074225236.1 or WP_074225591.1

3. Inorganic triphosphatase (PPA2), EC 3.6.1.25
   H2O + Inorganic triphosphate -> H+ + Phosphate + Diphosphate  (cytosol)
   Genes: WP_074225236.1

4. Phosphoenolpyruvate carboxylase (PPC), EC 4.1.1.31
   CO2 + H2O + Phosphoenolpyruvate -> H+ + Oxaloacetate + Phosphate  (cytosol)
   Genes: WP_074224756.1

5. Phosphoenolpyruvate carboxykinase (PPCK), EC 4.1.1.49
   ATP + Oxaloacetate -> ADP + CO2 + Phosphoenolpyruvate  (cytosol)
   Genes: WP_074224321.1